Organism: Oropetium thomaeum
Source: MapMan bin assignment (PLAZA 5.0)

Squalene synthase (1):
Ot_Chr4_g07918

Squalene epoxidase (1):
Ot_Chr4_g00588

Synthase (1):
Ot_Chr1_gn31391

MapMan bin: Secondary metabolism > terpenoids > cycloartenol biosynthesis
Identifier: 9.1.5
Parent bin: Secondary metabolism > terpenoids
Child terms with annotated genes: Secondary metabolism > terpenoids > cycloartenol biosynthesis > squalene synthase (1); Secondary metabolism > terpenoids > cycloartenol biosynthesis > squalene epoxidase (1); Secondary metabolism > terpenoids > cycloartenol biosynthesis > cycloartenol synthase (1)
